Organism: Labrys okinawensis. Proteins placed by automatic annotation (unreviewed entries).

Sub-pathway: 3-deoxy-D-manno-octulosonate from D-ribulose 5-phosphate
Step 2 of 3: 3-deoxy-8-phosphooctulonate synthase (EC 2.5.1.55). Genes: kdsA (C5L14_15430, A0A2S9QBH2)
  D-arabinose 5-phosphate + phosphoenolpyruvate + H2O = 3-deoxy-alpha-D-manno-2-octulosonate-8-phosphate + phosphate [RHEA:14053]

Pathway: 3-deoxy-D-manno-octulosonate biosynthesis (carbohydrate biosynthesis) in Labrys okinawensis.
